# Tm2d2
Organism: Rattus norvegicus (translated from human by orthology)
Evidence: text mining, prediction, high-throughput screens or automatic expansion of pathway diagrams; not curated as such by hand
Identifier: Q566R2
Protein name: TM2 domain-containing protein 2

Text-mined or predicted regulation:
- Transcription factors without a cited paper, each regulates transcription of Tm2d2: Ets1 [PAZAR, DoRothEA confidence D]; Fos, Gata2, Jun [ENCODE-proximal]